RNA biosynthesis > RNA polymerase II-dependent transcription > transcription co-activation > TAF module shared with SAGA/TFIId complexes > component TAF9
Fragaria vesca, MapMan bin assignment (PLAZA 5.0)

Identifier: 15.3.4.1.3
Parent bin: RNA biosynthesis > RNA polymerase II-dependent transcription > transcription co-activation > TAF module shared with SAGA/TFIId complexes

Genes assigned to this bin (1):
- FvH4_6g34870
